A KEGG organism pathway
Organism: Francisella hispaniensis 3523 (Prokaryotes > Bacteria > other Gammaproteobacteria > Francisella)
Derived from the reference map by orthology, which does not show that the pathway is active here.

[Reaction sequence 1 (genes listed for only part of it)]
1) Glycine + NAD+ => ADP-5-ethyl-4-methylthiazole-2-carboxylate. Reaction R10685. No gene is listed for this step.
2) ADP-5-ethyl-4-methylthiazole-2-carboxylate => 2-(2-Carboxy-4-methylthiazol-5-yl)ethyl phosphate. Reaction R10711. No gene is listed for this step.
3) New starting compound: Aminoimidazole ribotide => 4-Amino-2-methyl-5-(phosphooxymethyl)pyrimidine. Aminoimidazole ribotide + S-Adenosyl-L-methionine <=> 4-Amino-2-methyl-5-(phosphooxymethyl)pyrimidine + 5'-Deoxyadenosine + L-Methionine + Formate + CO (R03472, EC 4.1.99.17). Catalysed by phosphomethylpyrimidine synthase: FN3523_1217.
4) 4-Amino-2-methyl-5-(phosphooxymethyl)pyrimidine => 4-Amino-5-hydroxymethyl-2-methylpyrimidine diphosphate. ATP + 4-Amino-2-methyl-5-(phosphooxymethyl)pyrimidine <=> ADP + 4-Amino-5-hydroxymethyl-2-methylpyrimidine diphosphate (R04509, EC 2.7.4.7). Catalysed by hydroxymethylpyrimidine kinase / phosphomethylpyrimidine kinase / thiamine-phosphate diphosphorylase: FN3523_1213.
5) 4-Amino-5-hydroxymethyl-2-methylpyrimidine diphosphate + 2-(2-Carboxy-4-methylthiazol-5-yl)ethyl phosphate => Thiamin monophosphate. 4-Amino-5-hydroxymethyl-2-methylpyrimidine diphosphate + 2-(2-Carboxy-4-methylthiazol-5-yl)ethyl phosphate <=> Thiamin monophosphate + Diphosphate + CO2 (R10712, EC 2.5.1.3). Catalysed by hydroxymethylpyrimidine kinase / phosphomethylpyrimidine kinase / thiamine-phosphate diphosphorylase: FN3523_1213.
6) Thiamin monophosphate => Thiamine. Thiamin monophosphate + H2O <=> Thiamine + Orthophosphate (R02135, EC 3.1.3.100). Catalysed by ribosome biogenesis GTPase / thiamine phosphate phosphatase: FN3523_0516.
7) Thiamine => Thiamin diphosphate. ATP + Thiamine <=> AMP + Thiamin diphosphate (R00619, EC 2.7.6.2). Catalysed by thiamine pyrophosphokinase: FN3523_0611.

[Reaction sequence 2 (genes listed for only part of it)]
1) 5-(2-Hydroxyethyl)-4-methylthiazole => 4-Methyl-5-(2-phosphooxyethyl)thiazole. Reaction R04448. No gene is listed for this step.
2) New starting compound: 4-Amino-5-hydroxymethyl-2-methylpyrimidine => 4-Amino-2-methyl-5-(phosphooxymethyl)pyrimidine. ATP + 4-Amino-5-hydroxymethyl-2-methylpyrimidine <=> ADP + 4-Amino-2-methyl-5-(phosphooxymethyl)pyrimidine (R03471, EC 2.7.1.49). Catalysed by hydroxymethylpyrimidine kinase / phosphomethylpyrimidine kinase / thiamine-phosphate diphosphorylase: FN3523_1213.
3) 4-Amino-2-methyl-5-(phosphooxymethyl)pyrimidine => 4-Amino-5-hydroxymethyl-2-methylpyrimidine diphosphate. Reaction R04509 (FN3523_1213), as in step 4 of reaction sequence 1.
4) 4-Amino-5-hydroxymethyl-2-methylpyrimidine diphosphate + 4-Methyl-5-(2-phosphooxyethyl)thiazole => Thiamin monophosphate. 4-Amino-5-hydroxymethyl-2-methylpyrimidine diphosphate + 4-Methyl-5-(2-phosphooxyethyl)thiazole <=> Diphosphate + Thiamin monophosphate (R03223, EC 2.5.1.3). Catalysed by hydroxymethylpyrimidine kinase / phosphomethylpyrimidine kinase / thiamine-phosphate diphosphorylase: FN3523_1213.

[Further reactions]
  1-Deoxy-D-xylulose 5-phosphate + Iminoglycine + Thiocarboxy-[sulfur-carrier protein] => 2-[(2R,5Z)-2-Carboxy-4-methylthiazol-5(2H)-ylidene]ethyl phosphate. 1-Deoxy-D-xylulose 5-phosphate + Iminoglycine + Thiocarboxy-[sulfur-carrier protein] <=> 2-[(2R,5Z)-2-Carboxy-4-methylthiazol-5(2H)-ylidene]ethyl phosphate + Sulfur-carrier protein + 2 H2O (R10247, EC 2.8.1.10). Catalysed by thiazole synthase: FN3523_1214.
  Glycine => Iminoglycine. Glycine + Oxygen <=> Iminoglycine + Hydrogen peroxide (R07463, EC 1.4.3.19). Catalysed by glycine oxidase: FN3523_1216.
  Thiamin diphosphate => Thiamin monophosphate. Thiamin diphosphate + H2O <=> Thiamin monophosphate + Orthophosphate (R00615, EC 3.6.1.-). Catalysed by ribosome biogenesis GTPase / thiamine phosphate phosphatase: FN3523_0516.
  Thiamin diphosphate => Thiamin triphosphate. Thiamin diphosphate + ADP <=> Thiamin triphosphate + AMP (R11319, EC 2.7.4.3). Catalysed by adenylate kinase: FN3523_1177.
  D-Glyceraldehyde 3-phosphate + Pyruvate => 1-Deoxy-D-xylulose 5-phosphate. Pyruvate + D-Glyceraldehyde 3-phosphate <=> 1-Deoxy-D-xylulose 5-phosphate + CO2 (R05636, EC 2.2.1.7). Catalysed by 1-deoxy-D-xylulose-5-phosphate synthase: FN3523_0881.
  [Enzyme]-cysteine + L-Cysteine => [Enzyme]-S-sulfanylcysteine. [Enzyme]-cysteine + L-Cysteine <=> [Enzyme]-S-sulfanylcysteine + L-Alanine (R07460, EC 2.8.1.7). Catalysed by cysteine desulfurase: FN3523_1313.

This pathway is Thiamine metabolism - Francisella hispaniensis 3523.
KEGG pathway fcn00730
Class: Metabolism > Metabolism of cofactors and vitamins
